A KEGG organism pathway
Organism: Brevibacterium flavum (Prokaryotes > Bacteria > Actinomycetota > Corynebacterium)
Derived from the reference map by orthology, which does not show that the pathway is active here.

Reaction sequence 1:
(1) 5-Phospho-alpha-D-ribose 1-diphosphate + L-Glutamine => 5-Phosphoribosylamine. 5-Phosphoribosylamine + Diphosphate + L-Glutamate <=> L-Glutamine + 5-Phospho-alpha-D-ribose 1-diphosphate + H2O (R01072, EC 2.4.2.14). Catalysed by amidophosphoribosyltransferase: C628_12785.
(2) 5-Phosphoribosylamine => 5'-Phosphoribosylglycinamide. ATP + 5-Phosphoribosylamine + Glycine <=> ADP + Orthophosphate + 5'-Phosphoribosylglycinamide (R04144, EC 6.3.4.13). Catalysed by phosphoribosylamine---glycine ligase: C628_12865.
(3) 5'-Phosphoribosylglycinamide => 5'-Phosphoribosyl-N-formylglycinamide. 10-Formyltetrahydrofolate + 5'-Phosphoribosylglycinamide <=> Tetrahydrofolate + 5'-Phosphoribosyl-N-formylglycinamide (R04325, EC 2.1.2.2). Catalysed by phosphoribosylglycinamide formyltransferase 1: purN (C628_04760). Alternatively: Formate + ATP + 5'-Phosphoribosylglycinamide <=> ADP + Orthophosphate + 5'-Phosphoribosyl-N-formylglycinamide (R06974, EC 6.3.1.21). Catalysed by phosphoribosylglycinamide formyltransferase 2: purT (C628_13700).
(4) 5'-Phosphoribosyl-N-formylglycinamide => 2-(Formamido)-N1-(5'-phosphoribosyl)acetamidine. ATP + 5'-Phosphoribosyl-N-formylglycinamide + L-Glutamine + H2O <=> ADP + Orthophosphate + 2-(Formamido)-N1-(5'-phosphoribosyl)acetamidine + L-Glutamate (R04463, EC 6.3.5.3). Catalysed by phosphoribosylformylglycinamidine synthase subunit PurS: C628_12815; phosphoribosylformylglycinamidine synthase subunit PurQ / glutaminase: C628_12810; phosphoribosylformylglycinamidine synthase subunit PurL: C628_12805.
(5) 2-(Formamido)-N1-(5'-phosphoribosyl)acetamidine => Aminoimidazole ribotide. ATP + 2-(Formamido)-N1-(5'-phosphoribosyl)acetamidine <=> ADP + Orthophosphate + Aminoimidazole ribotide (R04208, EC 6.3.3.1). Catalysed by phosphoribosylformylglycinamidine cyclo-ligase: C628_12780.
(6) Aminoimidazole ribotide => 5-Carboxyamino-1-(5-phospho-D-ribosyl)imidazole. ATP + Aminoimidazole ribotide + HCO3- <=> ADP + Orthophosphate + 5-Carboxyamino-1-(5-phospho-D-ribosyl)imidazole (R07404, EC 6.3.4.18). Catalysed by 5-(carboxyamino)imidazole ribonucleotide synthase: C628_04000.
(7) 5-Carboxyamino-1-(5-phospho-D-ribosyl)imidazole <=> 1-(5-Phospho-D-ribosyl)-5-amino-4-imidazolecarboxylate (R07405, EC 5.4.99.18). Catalysed by 5-(carboxyamino)imidazole ribonucleotide mutase: C628_04015.
(8) 1-(5-Phospho-D-ribosyl)-5-amino-4-imidazolecarboxylate <=> 1-(5'-Phosphoribosyl)-5-amino-4-(N-succinocarboxamide)-imidazole. ATP + 1-(5-Phospho-D-ribosyl)-5-amino-4-imidazolecarboxylate + L-Aspartate <=> ADP + Orthophosphate + 1-(5'-Phosphoribosyl)-5-amino-4-(N-succinocarboxamide)-imidazole (R04591, EC 6.3.2.6). Catalysed by phosphoribosylaminoimidazole-succinocarboxamide synthase: C628_12845.
(9) 1-(5'-Phosphoribosyl)-5-amino-4-(N-succinocarboxamide)-imidazole <=> 1-(5'-Phosphoribosyl)-5-amino-4-imidazolecarboxamide. 1-(5'-Phosphoribosyl)-5-amino-4-(N-succinocarboxamide)-imidazole <=> Fumarate + 1-(5'-Phosphoribosyl)-5-amino-4-imidazolecarboxamide (R04559, EC 4.3.2.2). Catalysed by adenylosuccinate lyase: C628_12855.
(10) 1-(5'-Phosphoribosyl)-5-amino-4-imidazolecarboxamide => 1-(5'-Phosphoribosyl)-5-formamido-4-imidazolecarboxamide. 10-Formyltetrahydrofolate + 1-(5'-Phosphoribosyl)-5-amino-4-imidazolecarboxamide <=> Tetrahydrofolate + 1-(5'-Phosphoribosyl)-5-formamido-4-imidazolecarboxamide (R04560, EC 2.1.2.3). Catalysed by phosphoribosylaminoimidazolecarboxamide formyltransferase / IMP cyclohydrolase: purH (C628_04765).
(11) 1-(5'-Phosphoribosyl)-5-formamido-4-imidazolecarboxamide <=> IMP. IMP + H2O <=> 1-(5'-Phosphoribosyl)-5-formamido-4-imidazolecarboxamide (R01127, EC 3.5.4.10). Catalysed by phosphoribosylaminoimidazolecarboxamide formyltransferase / IMP cyclohydrolase: purH.

Reaction sequence 2:
(1) IMP => Xanthosine 5'-phosphate. IMP + NAD+ + H2O <=> Xanthosine 5'-phosphate + NADH + H+ (R01130, EC 1.1.1.205). Catalysed by IMP dehydrogenase: C628_03455, C628_03460.
(2) Xanthosine 5'-phosphate => GMP. ATP + Xanthosine 5'-phosphate + Ammonia <=> AMP + Diphosphate + GMP (R01230, EC 6.3.5.2). Catalysed by GMP synthase (glutamine-hydrolysing): guaA (C628_03475), C628_08440. Alternatively: ATP + Xanthosine 5'-phosphate + L-Glutamine + H2O <=> AMP + Diphosphate + GMP + L-Glutamate (R01231, EC 6.3.5.2). Catalysed by GMP synthase (glutamine-hydrolysing): guaA, C628_08440.
(3) GMP <=> GDP. ATP + GMP <=> ADP + GDP (R00332, EC 2.7.4.8). Catalysed by guanylate kinase: gmk (C628_08755).
(4) GDP <=> GTP. ATP + GDP <=> ADP + GTP (R00330, EC 2.7.4.6). Catalysed by nucleoside-diphosphate kinase: ndk (C628_11475).

Reaction sequence 3:
(1) IMP => N6-(1,2-Dicarboxyethyl)-AMP. GTP + IMP + L-Aspartate <=> GDP + Orthophosphate + N6-(1,2-Dicarboxyethyl)-AMP (R01135, EC 6.3.4.4). Catalysed by adenylosuccinate synthase: C628_13705.
(2) N6-(1,2-Dicarboxyethyl)-AMP => AMP. N6-(1,2-Dicarboxyethyl)-AMP <=> Fumarate + AMP (R01083, EC 4.3.2.2). Catalysed by adenylosuccinate lyase: C628_12855.
(3) AMP <=> ADP. ATP + AMP <=> 2 ADP (R00127, EC 2.7.4.3). Catalysed by adenylate kinase: adk (C628_03235).
(4) ADP <=> ATP. ATP + NDP <=> ADP + Nucleoside triphosphate (R00331, EC 2.7.4.6). Catalysed by nucleoside-diphosphate kinase: ndk.

Reaction sequence 4:
(1) ADP => dADP. dADP + Thioredoxin disulfide + H2O <=> Thioredoxin + ADP (R02017, EC 1.17.4.1). Catalysed by ribonucleoside-diphosphate reductase alpha chain: C628_12520; ribonucleoside-diphosphate reductase beta chain: nrdF (C628_12500).
(2) dADP <=> dATP. ATP + dADP <=> ADP + dATP (R01137, EC 2.7.4.6). Catalysed by nucleoside-diphosphate kinase: ndk.
(3) New starting compound: GDP => dGDP. dGDP + Thioredoxin disulfide + H2O <=> GDP + Thioredoxin (R02019, EC 1.17.4.1). Catalysed by ribonucleoside-diphosphate reductase alpha chain: C628_12520; ribonucleoside-diphosphate reductase beta chain: nrdF.
(4) dGDP <=> dGTP. ATP + dGDP <=> ADP + dGTP (R01857, EC 2.7.4.6). Catalysed by nucleoside-diphosphate kinase: ndk.
(5) New starting compound: CDP => dCDP. dCDP + Thioredoxin disulfide + H2O <=> Thioredoxin + CDP (R02024, EC 1.17.4.1). Catalysed by ribonucleoside-diphosphate reductase alpha chain: C628_12520; ribonucleoside-diphosphate reductase beta chain: nrdF.
(6) dCDP => dCTP. ATP + dCDP <=> ADP + dCTP (R02326, EC 2.7.4.6). Catalysed by nucleoside-diphosphate kinase: ndk.
(7) New starting compound: UDP => dUDP. dUDP + Thioredoxin disulfide + H2O <=> Thioredoxin + UDP (R02018, EC 1.17.4.1). Catalysed by ribonucleoside-diphosphate reductase alpha chain: C628_12520; ribonucleoside-diphosphate reductase beta chain: nrdF.
(8) dUDP => dUTP. ATP + dUDP <=> ADP + dUTP (R02331, EC 2.7.4.6). Catalysed by nucleoside-diphosphate kinase: ndk.

Reaction sequence 5 (genes listed for only part of it):
(1) AMP => IMP. Reaction R00181. No gene is listed for this step.
(2) IMP => Inosine. IMP + H2O <=> Inosine + Orthophosphate (R01126, EC 3.1.3.5). Catalysed by 5'-nucleotidase: C628_01845; 5'-nucleotidase: C628_10885.
(3) From the substrate of step 1: AMP => Adenosine. AMP + H2O <=> Adenosine + Orthophosphate (R00183, EC 3.1.3.5). Catalysed by 5'-nucleotidase: C628_01845; 5'-nucleotidase: C628_10885.
(4) Adenosine => Inosine. Adenosine + H2O <=> Inosine + Ammonia (R01560, EC 3.5.4.4). Catalysed by purine-nucleoside/S-methyl-5'-thioadenosine phosphorylase / adenosine deaminase: C628_10395.
(5) Inosine <=> Hypoxanthine. Inosine + Orthophosphate <=> Hypoxanthine + alpha-D-Ribose 1-phosphate (R01863, EC 2.4.2.1). Catalysed by purine-nucleoside/S-methyl-5'-thioadenosine phosphorylase / adenosine deaminase: C628_10395.
(6) Hypoxanthine => Xanthine. Reaction R01768 or R01769. No gene is listed for this step.
(7) Xanthine => Urate. Reaction R02103 or R02107. No gene is listed for this step.

Reaction sequence 6 (genes listed for only part of it):
(1) GMP => Guanosine. GMP + H2O <=> Guanosine + Orthophosphate (R01227, EC 3.1.3.5). Catalysed by 5'-nucleotidase: C628_01845; 5'-nucleotidase: C628_10885.
(2) Guanosine <=> Guanine. Guanosine + Orthophosphate <=> Guanine + alpha-D-Ribose 1-phosphate (R02147, EC 2.4.2.1). Catalysed by purine-nucleoside/S-methyl-5'-thioadenosine phosphorylase / adenosine deaminase: C628_10395.
(3) Guanine => Xanthine. Reaction R01676. No gene is listed for this step.
(4) Xanthine => Urate. Reaction R02103 or R02107. No gene is listed for this step.

Further reactions:
- D-Ribose 5-phosphate => 5-Phospho-alpha-D-ribose 1-diphosphate. ATP + D-Ribose 5-phosphate <=> AMP + 5-Phospho-alpha-D-ribose 1-diphosphate (R01049, EC 2.7.6.1). Catalysed by ribose-phosphate pyrophosphokinase: C628_05200.
- 1-(5'-Phosphoribosyl)-5-amino-4-imidazolecarboxamide <=> 5-Amino-4-imidazolecarboxyamide. 1-(5'-Phosphoribosyl)-5-amino-4-imidazolecarboxamide + Diphosphate <=> 5-Amino-4-imidazolecarboxyamide + 5-Phospho-alpha-D-ribose 1-diphosphate (R04378, EC 2.4.2.7). Catalysed by adenine phosphoribosyltransferase: C628_08990.
- AMP => Adenine. AMP + H2O <=> Adenine + D-Ribose 5-phosphate (R00182, EC 3.2.2.4). Catalysed by AMP nucleosidase: C628_00610.
- Hypoxanthine => IMP. IMP + Diphosphate <=> Hypoxanthine + 5-Phospho-alpha-D-ribose 1-diphosphate (R01132, EC 2.4.2.8). Catalysed by hypoxanthine phosphoribosyltransferase: C628_13360.
- dAMP <=> dADP. ATP + dAMP <=> ADP + dADP (R01547, EC 2.7.4.3). Catalysed by adenylate kinase: adk.
- dAMP <=> Deoxyadenosine. dAMP + H2O <=> Deoxyadenosine + Orthophosphate (R02088, EC 3.1.3.5). Catalysed by 5'-nucleotidase: C628_01845; 5'-nucleotidase: C628_10885.
- AMP <=> Adenine. AMP + Diphosphate <=> Adenine + 5-Phospho-alpha-D-ribose 1-diphosphate (R00190, EC 2.4.2.7). Catalysed by adenine phosphoribosyltransferase: C628_08990.
- Inosine => Hypoxanthine. Inosine + H2O <=> Hypoxanthine + D-Ribose (R01770, EC 3.2.2.1, 3.2.2.2). Catalysed by purine nucleosidase: C628_14095; inosine/uridine nucleosidase: C628_07505.
- Adenosine => Adenine. Adenosine + H2O <=> Adenine + D-Ribose (R01245, EC 3.2.2.1). Catalysed by purine nucleosidase: C628_14095.
- Adenosine <=> Adenine. Adenosine + Orthophosphate <=> Adenine + alpha-D-Ribose 1-phosphate (R01561, EC 2.4.2.1). Catalysed by purine-nucleoside/S-methyl-5'-thioadenosine phosphorylase / adenosine deaminase: C628_10395.
- Xanthine => Xanthosine 5'-phosphate. Xanthosine 5'-phosphate + Diphosphate <=> Xanthine + 5-Phospho-alpha-D-ribose 1-diphosphate (R02142, EC 2.4.2.8). Catalysed by hypoxanthine phosphoribosyltransferase: C628_13360.
- Xanthosine 5'-phosphate => Xanthosine. Xanthosine 5'-phosphate + H2O <=> Xanthosine + Orthophosphate (R02719, EC 3.1.3.5). Catalysed by 5'-nucleotidase: C628_01845; 5'-nucleotidase: C628_10885.
- Xanthosine => Xanthine. Xanthosine + H2O <=> Xanthine + D-Ribose (R02143, EC 3.2.2.1). Catalysed by purine nucleosidase: C628_14095.
- Urea => HCO3- + Ammonia. Urea + 2 H2O <=> HCO3- + 2 Ammonia (R13420, EC 3.5.1.5). Catalysed by urease subunit alpha: ureC (C628_00570); urease subunit beta: ureB (C628_00565); urease subunit gamma: ureA (C628_00560).
- ADP => P1,P4-Bis(5'-adenosyl)tetraphosphate. ADP + ATP <=> Orthophosphate + P1,P4-Bis(5'-adenosyl)tetraphosphate (R00126, EC 2.7.7.53). Catalysed by ATP adenylyltransferase: C628_09065.
- ATP => 3',5'-Cyclic AMP. ATP <=> 3',5'-Cyclic AMP + Diphosphate (R00089, EC 4.6.1.1). Catalysed by adenylate cyclase: C628_01755.
- GMP => IMP. IMP + Ammonia + NADP+ <=> GMP + NADPH + H+ (R01134, EC 1.7.1.7). Catalysed by GMP reductase: C628_13270.
- Guanosine => Guanine. Guanosine + H2O <=> Guanine + D-Ribose (R01677, EC 3.2.2.1). Catalysed by purine nucleosidase: C628_14095.
- Guanine => GMP. GMP + Diphosphate <=> Guanine + 5-Phospho-alpha-D-ribose 1-diphosphate (R01229, EC 2.4.2.8). Catalysed by hypoxanthine phosphoribosyltransferase: C628_13360.
- dGTP => dGMP. dGTP + H2O <=> dGMP + Diphosphate (R01855, EC 3.6.1.-). Catalysed by XTP/dITP diphosphohydrolase: C628_12205.
- dGMP <=> Deoxyguanosine. dGMP + H2O <=> Deoxyguanosine + Orthophosphate (R01968, EC 3.1.3.5). Catalysed by 5'-nucleotidase: C628_01845; 5'-nucleotidase: C628_10885.
- dGMP <=> dGDP. ATP + dGMP <=> ADP + dGDP (R02090, EC 2.7.4.8). Catalysed by guanylate kinase: gmk.
- N6-Succino-2-amino-2'-deoxyadenylate => dZMP. N6-Succino-2-amino-2'-deoxyadenylate <=> dZMP + Fumarate (R12851, EC 4.3.2.2). Catalysed by adenylosuccinate lyase: C628_12855.
- dZMP => dZDP. dZMP + ATP <=> dZDP + ADP (R12852, EC 2.7.4.8). Catalysed by guanylate kinase: gmk.
- dZDP => dZTP. dZDP + ATP <=> dZTP + ADP (R12853, EC 2.7.4.6). Catalysed by nucleoside-diphosphate kinase: ndk.
- dGTP => Deoxyguanosine. dGTP + H2O <=> Deoxyguanosine + Triphosphate (R01856, EC 3.1.5.1). Catalysed by dGTPase: C628_10985.
- GTP => Guanosine 3'-diphosphate 5'-triphosphate. ATP + GTP <=> AMP + Guanosine 3'-diphosphate 5'-triphosphate (R00429, EC 2.7.6.5). Catalysed by GTP diphosphokinase / guanosine-3',5'-bis(diphosphate) 3'-diphosphatase: C628_08985; GTP pyrophosphokinase: C628_06355.
- Guanosine 3'-diphosphate 5'-triphosphate <=> Guanosine 3',5'-bis(diphosphate). Guanosine 3'-diphosphate 5'-triphosphate + H2O <=> Guanosine 3',5'-bis(diphosphate) + Orthophosphate (R03409, EC 3.6.1.11, 3.6.1.40). Catalysed by exopolyphosphatase / guanosine-5'-triphosphate,3'-diphosphate pyrophosphatase: C628_02450, C628_05380.
- Guanosine 3',5'-bis(diphosphate) <=> GDP. Guanosine 3',5'-bis(diphosphate) + H2O <=> GDP + Diphosphate (R00336, EC 3.1.7.2). Catalysed by GTP diphosphokinase / guanosine-3',5'-bis(diphosphate) 3'-diphosphatase: C628_08985.
- GTP => 3',5'-Cyclic GMP. GTP <=> 3',5'-Cyclic GMP + Diphosphate (R00434, EC 4.6.1.1). Catalysed by adenylate cyclase: C628_01755.
- IDP <=> ITP. ATP + IDP <=> ADP + ITP (R00722, EC 2.7.4.6). Catalysed by nucleoside-diphosphate kinase: ndk.
- ITP => IMP. ITP + H2O <=> IMP + Diphosphate (R00720, EC 3.6.1.66). Catalysed by XTP/dITP diphosphohydrolase: C628_12205.
- XTP => Xanthosine 5'-phosphate. XTP + H2O <=> Xanthosine 5'-phosphate + Diphosphate (R02720, EC 3.6.1.66). Catalysed by XTP/dITP diphosphohydrolase: C628_12205.
- dIDP <=> dITP. ATP + dIDP <=> ADP + dITP (R03530, EC 2.7.4.6). Catalysed by nucleoside-diphosphate kinase: ndk.
- dITP => 2'-Deoxyinosine 5'-phosphate. dITP + H2O <=> 2'-Deoxyinosine 5'-phosphate + Diphosphate (R03531, EC 3.6.1.66). Catalysed by XTP/dITP diphosphohydrolase: C628_12205.
- Sulfate => Adenylyl sulfate. ATP + Sulfate <=> Diphosphate + Adenylyl sulfate (R00529, EC 2.7.7.4). Catalysed by sulfate adenylyltransferase subunit 1: C628_13940; sulfate adenylyltransferase subunit 2: C628_13945.
- Adenylyl sulfate => P1,P4-Bis(5'-adenosyl)tetraphosphate. Adenylyl sulfate + ATP <=> Sulfate + P1,P4-Bis(5'-adenosyl)tetraphosphate (R01618, EC 2.7.7.53). Catalysed by ATP adenylyltransferase: C628_09065.

Name of this pathway: Purine metabolism - Brevibacterium flavum
KEGG pathway bfv00230
Class: Metabolism > Nucleotide metabolism

Modules complete in this genome:
- De novo purine biosynthesis, PRPP + glutamine => IMP (M00048)
- Adenine ribonucleotide biosynthesis, IMP => ADP,ATP (M00049)
- Guanine ribonucleotide biosynthesis, IMP => GDP,GTP (M00050)
- Deoxyribonucleotide biosynthesis, ADP/GDP/CDP/UDP => dATP/dGTP/dCTP/dUTP (M00053)
- PRPP biosynthesis, ribose-5P => PRPP (M00005)
